Virion - Lassa virus and SFTS virus - Molothrus ater (brown-headed cowbird)
KEGG pathway mate03273
Organism: Molothrus ater (brown-headed cowbird) (Eukaryotes > Animals > Birds > Passeriformes)
Projected from a reference pathway through KEGG orthologs, so not all of it need apply to this organism.
Only part of this genome's gene assignments is listed here.
Class: Genetic Information Processing > Information processing in viruses

## Genes
  TFRC (118690122): transferrin receptor [K06503]
  LAMP1 (118691725): lysosomal-associated membrane protein 1/2 [K06528]
  LAMP2 (118698571): lysosomal-associated membrane protein 1/2 [K06528]
  MYH11 (118692630): myosin heavy chain 9/10/11/14 [K10352]
  MYH10 (118693627): myosin heavy chain 9/10/11/14 [K10352]
  MYH9 (118697775): myosin heavy chain 9/10/11/14 [K10352]
  PCDH9 (118684664): protocadherin delta 1 [K16498]
  PCDH7 (118685894): protocadherin delta 1 [K16498]
  PCDH20 (118691828): protocadherin delta 1 [K16498]
  PCDH1 (118691934): protocadherin delta 1 [K16498]
  PCDH11X (118698539): protocadherin delta 1 [K16498]
